One subsystem of AGORA2 Neisseria shayeganii 871, a genome-scale metabolic model of Neisseria shayeganii 871, version 2.01: 5 reactions and 5 genes.
Reactions are grouped by the subsystem they have in other AGORA2 strains.

reaction | equation | compartment | EC | gene rule | PMID
N-acetylglutamate synthase | Acetyl-CoA + L-glutamate → N-acetyl-L-glutamate(2-) + CoA + H+ | cytoplasm | 2.3.1.1 | HMPREF9371_RS05605 or HMPREF9371_RS03380 | -
N-acetyl-g-glutamyl-phosphate reductase | 2-acetamido-5-oxopentanoate + NADP+ + phosphate ⇌ N-acetyl-L-gamma-glutamyl phosphate(3-) + H+ + NADPH | cytoplasm | 1.2.1.38 | HMPREF9371_RS01005 | -
L-Glutamate 5-Semialdehyde Dehydratase (Spontaneous) | L-Glutamate 5-semialdehyde → 1-Pyrroline-5-carboxylate + H2O + H+ | cytoplasm | - | - | -
ornithine carbamoyltransferase | Carbamoyl phosphate + Ornithine ⇌ L-citrulline + H+ + phosphate | cytoplasm | 2.1.3.3 | HMPREF9371_RS07770 | -
Spermidine Synthase | S-Adenosylmethioninamine + Putrescine → 5-Methylthioadenosine + H+ + Spermidine | cytoplasm | 2.5.1.16 | HMPREF9371_RS08490 | -

Genes: HMPREF9371_RS05605, HMPREF9371_RS03380, HMPREF9371_RS01005, HMPREF9371_RS07770, HMPREF9371_RS08490

Subsystem: Urea cycle